Polyketide sugar unit biosynthesis - Candidatus Protofrankia datiscae
KEGG pathway fsy00523
Organism: Candidatus Protofrankia datiscae (Prokaryotes > Bacteria > Actinomycetota > Protofrankia)
Derived from the reference map by orthology, which does not show that the pathway is active here.
Class: Metabolism > Metabolism of terpenoids and polyketides

## dTDP-L-Rha biosynthesis, Glc-1P => dTDP-L-Rha (module M00793, complete in this genome)
1) D-Glucose 1-phosphate => dTDP-glucose. dTTP + D-Glucose 1-phosphate <=> Diphosphate + dTDP-glucose (R02328, EC 2.7.7.24). Catalysed by glucose-1-phosphate thymidylyltransferase: FsymDg_1038.
2) dTDP-glucose => dTDP-4-oxo-6-deoxy-D-glucose. dTDP-glucose <=> dTDP-4-oxo-6-deoxy-D-glucose + H2O (R06513, EC 4.2.1.46). Catalysed by dTDP-glucose 4,6-dehydratase: FsymDg_1729, FsymDg_3915.
3) dTDP-4-oxo-6-deoxy-D-glucose <=> dTDP-4-dehydro-beta-L-rhamnose (R06514, EC 5.1.3.13). Catalysed by dTDP-4-dehydrorhamnose 3,5-epimerase: FsymDg_0984.
4) dTDP-4-dehydro-beta-L-rhamnose => dTDP-L-rhamnose. dTDP-L-rhamnose + NADP+ <=> dTDP-4-dehydro-beta-L-rhamnose + NADPH + H+ (R02777, EC 1.1.1.133). Catalysed by dTDP-4-dehydrorhamnose reductase: FsymDg_1040.

## Further reactions
  dTDP-6-deoxy-beta-L-talose <=> dTDP-L-rhamnose (R10279, EC 5.1.3.25). Catalysed by dTDP-L-rhamnose 4-epimerase: FsymDg_0301.

## Modules complete in this genome
  dTDP-L-Rha biosynthesis, Glc-1P => dTDP-L-Rha (M00793)
